L-methionine biosynthesis via salvage pathway in Streptomyces luteolifulvus

Class: Amino-acid biosynthesis. Proteins placed by automatic annotation (unreviewed entries).

Sub-pathway: L-methionine from S-methyl-5-thio-alpha-D-ribose 1-phosphate
Step 1 of 6: S-methyl-5-thioribose-1-phosphate isomerase (EC 5.3.1.23). Genes: mtnA (F7R91_31315, A0A6H9USP5)
  5-(methylsulfanyl)-alpha-D-ribose 1-phosphate = 5-(methylsulfanyl)-D-ribulose 1-phosphate [RHEA:19989]
